Organism: Formicincola oecophyllae. Proteins placed by automatic annotation (unreviewed entries).

Sub-pathway: D-ribose 5-phosphate from D-ribulose 5-phosphate (non-oxidative stage)
Step 1 of 1: ribose-5-phosphate isomerase (EC 5.3.1.6). Genes: rpiA (E3E12_05880, A0A4Y6UBL4)
  aldehydo-D-ribose 5-phosphate = D-ribulose 5-phosphate [RHEA:14657]

Sub-pathway: D-ribulose 5-phosphate from D-glucose 6-phosphate (oxidative stage)
Step 1 of 3: glucose-6-phosphate dehydrogenase (NADP(+)) (EC 1.1.1.49); glucose-6-phosphate dehydrogenase [NAD(P)(+)] (EC 1.1.1.363). Genes: zwf (E3E12_00960, A0A4Y6U9F2)
  D-glucose 6-phosphate + NADP(+) = 6-phospho-D-glucono-1,5-lactone + NADPH + H(+) [RHEA:15841]
Step 2 of 3: 6-phosphogluconolactonase (EC 3.1.1.31). Genes: pgl (E3E12_05875, A0A4Y6U9T0)
  6-phospho-D-glucono-1,5-lactone + H2O = 6-phospho-D-gluconate + H(+) [RHEA:12556]

Not placed at a step:
Other members. Genes: gnd (E3E12_05865, A0A4Y6UB35)

Pathway: pentose phosphate pathway (carbohydrate degradation) in Formicincola oecophyllae.
